Biotin biosynthesis in Marinobacter manganoxydans MnI7-9

Class: Cofactor biosynthesis. Proteins placed by automatic annotation (unreviewed entries).

Sub-pathway: 7,8-diaminononanoate from 8-amino-7-oxononanoate (SAM route)
Step 1 of 1: adenosylmethionine--8-amino-7-oxononanoate transaminase (EC 2.6.1.62). Genes: bioA (KYE_16133, G6YWG7)
  (8S)-8-amino-7-oxononanoate + S-adenosyl-L-methionine = S-adenosyl-4-methylsulfanyl-2-oxobutanoate + (7R,8S)-7,8-diammoniononanoate [RHEA:16861]

Sub-pathway: biotin from 7,8-diaminononanoate
Step 1 of 2: dethiobiotin synthase (EC 6.3.3.3). Genes: bioD (KYE_02630, G6YNW4)
  (7R,8S)-7,8-diammoniononanoate + CO2 + ATP = (4R,5S)-dethiobiotin + ADP + phosphate + 3 H(+) [RHEA:15805]
Step 2 of 2: biotin synthase (EC 2.8.1.6). Genes: bioB (KYE_02610, G6YNW0)
  (4R,5S)-dethiobiotin + (sulfur carrier)-SH + 2 reduced [2Fe-2S]-[ferredoxin] + 2 S-adenosyl-L-methionine = (sulfur carrier)-H + biotin + 2 5'-deoxyadenosine + 2 L-methionine + 2 oxidized [2Fe-2S]-[ferredoxin] [RHEA:22060]

Not placed at a step:
Member: malonyl-[acyl-carrier protein] O-methyltransferase (EC 2.1.1.197). Genes: bioC (KYE_02625, G6YNW3)
  malonyl-[ACP] + S-adenosyl-L-methionine = malonyl-[ACP] methyl ester + S-adenosyl-L-homocysteine [RHEA:17105]
Member: 8-amino-7-oxononanoate synthase (EC 2.3.1.47). Genes: bioF (KYE_02615, G6YNW1)
  6-carboxyhexanoyl-[ACP] + L-alanine + H(+) = (8S)-8-amino-7-oxononanoate + holo-[ACP] + CO2 [RHEA:42288]
